A KEGG organism pathway
Organism: Campylobacter corcagiensis (Prokaryotes > Bacteria > Campylobacterota > Campylobacter)
Derived from the reference map by orthology, which does not show that the pathway is active here.

[Reaction sequence 1]
Step 1: Acetyl-CoA <=> Acetyl phosphate. Acetyl-CoA + Orthophosphate <=> CoA + Acetyl phosphate (R00230, EC 2.3.1.8). Catalysed by phosphate acetyltransferase: pta (CCORG_0810).
Step 2: Acetyl phosphate <=> Acetate. ATP + Acetate <=> ADP + Acetyl phosphate (R00315, EC 2.7.2.1). Catalysed by acetate kinase: ackA (CCORG_0809).

Name of this pathway: Taurine and hypotaurine metabolism - Campylobacter corcagiensis
KEGG pathway ccor00430
Class: Metabolism > Metabolism of other amino acids

[Modules complete in this genome]
  Phosphate acetyltransferase-acetate kinase pathway, acetyl-CoA => acetate (M00579)
